Organism: Acinetobacter bereziniae LMG 1003 = CIP 70.12. Proteins placed by automatic annotation (unreviewed entries).

Member: pyrroloquinoline-quinone synthase (EC 1.3.3.11). Genes: pqqC (F938_03770, N9D063)
  6-(2-amino-2-carboxyethyl)-7,8-dioxo-1,2,3,4,7,8-hexahydroquinoline-2,4-dicarboxylate + 3 O2 = pyrroloquinoline quinone + 2 H2O2 + 2 H2O + H(+) [RHEA:10692]
Member: PqqA peptide cyclase (EC 1.21.98.4). Genes: pqqE (F938_03768, N9E8J9)
  [PQQ precursor protein] + S-adenosyl-L-methionine = E-Y cross-linked-[PQQ precursor protein] + 5'-deoxyadenosine + L-methionine + H(+) [RHEA:56836]
Other members. Genes: pqqB (F938_03771, N9CZF2), pqqD (F938_03769, N9EEK9)

Pathway: pyrroloquinoline quinone biosynthesis (cofactor biosynthesis) in Acinetobacter bereziniae LMG 1003 = CIP 70.12.
